Integrated stress response (ISR) signaling pathway - Scleropages formosus (Asian bonytongue)
KEGG pathway sfm04156
Organism: Scleropages formosus (Asian bonytongue) (Eukaryotes > Animals > Fishes > other Teleostei)
Derived from the reference map by orthology, which does not show that the pathway is active here.
Class: Cellular Processes > Cell growth and death

[Genes]
  eif2s1a (108921092): eukaryotic translation initiation factor 2 subunit 1 [K03237]
  eif2s1b (108923993): eukaryotic translation initiation factor 2 subunit 1 [K03237]
  eif2s2 (108928335): translation initiation factor 2 subunit 2 [K03238]
  108930445: translation initiation factor 2 subunit 2 [K03238]
  eif2b1 (108934745): translation initiation factor eIF-2B subunit alpha [K03239]
  eif2b5 (108921765): translation initiation factor eIF-2B subunit epsilon [K03240]
  eif2b3 (108934911): translation initiation factor eIF-2B subunit gamma [K03241]
  eif2s3 (108939452): translation initiation factor 2 subunit 3 [K03242]
  eif2b4 (108924072): translation initiation factor eIF-2B subunit delta [K03680]
  eif2b2 (108930715): translation initiation factor eIF-2B subunit beta [K03754]
  hspa9 (108923089): stress-70 protein, mitochondrial [K04043]
  108918916: 60 kDa heat shock protein, mitochondrial-like isoform X1 [K04077; EC 5.6.1.7]
  hspd1 (108926488): 60 kDa heat shock protein, mitochondrial [K04077; EC 5.6.1.7]
  hsp90ab1 (108929331): heat shock protein HSP 90-beta [K04079]
  108930816: heat shock protein HSP 90-alpha [K04079]
  108941499: heat shock protein HSP 90-alpha-like isoform X1 [K04079]
  hsp90aa1.1 (108941510): heat shock protein HSP 90-alpha 1 [K04079]
  atf4a (108930667): cyclic AMP-dependent transcription factor ATF-4 [K04374]
  ddit3 (108928403): DNA damage-inducible transcript 3 protein [K04452]
  tnfrsfa (108925009): tumor necrosis factor receptor superfamily member 10A-like isoform X1 [K04722]
  hdr (108940401): tumor necrosis factor receptor superfamily member 10A-like isoform X1 [K04722]
  108919391: serine/threonine-protein phosphatase alpha-2 isoform-like [K06269; EC 3.1.3.16]
  108921956: serine/threonine-protein phosphatase PP1-gamma catalytic subunit-like [K06269; EC 3.1.3.16]
  108922004: serine/threonine-protein phosphatase PP1-beta catalytic subunit-like [K06269; EC 3.1.3.16]
  108929319: serine/threonine-protein phosphatase PP1-beta catalytic subunit-like isoform X1 [K06269; EC 3.1.3.16]
  108934323: serine/threonine-protein phosphatase PP1-beta catalytic subunit [K06269; EC 3.1.3.16]
  ppp1cc (108936091): serine/threonine-protein phosphatase PP1-gamma catalytic subunit [K06269; EC 3.1.3.16]
  ppp1caa (108941815): serine/threonine-protein phosphatase alpha-2 isoform-like [K06269; EC 3.1.3.16]
  mtor (108931071): serine/threonine-protein kinase mTOR isoform X1 [K07203; EC 2.7.11.1]
  rptor (108940088): regulatory-associated protein of mTOR isoform X1 [K07204]
  chac1 (108919483): glutathione-specific gamma-glutamylcyclotransferase [K07232; EC 4.3.2.7]
  108930795: glutathione-specific gamma-glutamylcyclotransferase [K07232; EC 4.3.2.7]
  chac2 (108942699): glutathione-specific gamma-glutamylcyclotransferase 2 [K07232; EC 4.3.2.7]
  mlst8 (108939761): target of rapamycin complex subunit LST8 [K08266]
  ddit4 (108939641): DNA-damage-inducible transcript 4 [K08270]
  gabarapa (108921738): gamma-aminobutyric acid receptor-associated protein [K08341]
  gabarapb (108923113): gamma-aminobutyric acid receptor-associated protein-like [K08341]
  108924838: gamma-aminobutyric acid receptor-associated protein-like 1 [K08341]
  gabarapl2 (108926518): gamma-aminobutyric acid receptor-associated protein-like 2 [K08341]
  lonp1 (108921380): lon protease homolog, mitochondrial [K08675; EC 3.4.21.53]
  eif2ak3 (108921113): eukaryotic translation initiation factor 2-alpha kinase 3 [K08860; EC 2.7.11.1]
  atf3 (108928439): activating transcription factor 3 [K09032]
  108927206: endoplasmic reticulum chaperone BiP-like [K09490; EC 5.6.1.10]
  108938559: endoplasmic reticulum chaperone BiP [K09490; EC 5.6.1.10]
  114910680: endoplasmic reticulum chaperone BiP-like [K09490; EC 5.6.1.10]
  telo2 (108923961): telomere length regulation protein TEL2 homolog isoform X1 [K11137]
  akt1s1 (108941800): proline-rich AKT1 substrate 1 [K16184]
  eif2ak1 (108940154): eukaryotic translation initiation factor 2-alpha kinase 1 [K16194; EC 2.7.11.1]
  eif2ak2 (108927142): interferon-induced, double-stranded RNA-activated protein kinase-like isoform X1 [K16195; EC 2.7.11.1]
  eif2ak4 (108928299): eIF-2-alpha kinase GCN2 isoform X1 [K16196; EC 2.7.11.1]
  ppp1r15b (108938165): protein phosphatase 1 regulatory subunit 15B [K17558]
  108938946: protein phosphatase 1 regulatory subunit 15B [K17558]
  trib3 (108936552): tribbles homolog 2-like [K19518]
  108919287: growth factor receptor-bound protein 10-like isoform X1 [K20064]
  108940745: growth factor receptor-bound protein 10-like [K20064]
  deptor (108940710): DEP domain-containing mTOR-interacting protein isoform X1 [K20402]
  tti1 (108939396): TELO2-interacting protein 1 homolog [K20403]
  fgf21 (108923927): fibroblast growth factor 21-like [K22429]
  108941625: fibroblast growth factor 21-like [K22429]
  chchd2 (108922454): coiled-coil-helix-coiled-coil-helix domain-containing protein 2 [K22758]
  chchd10 (108932968): coiled-coil-helix-coiled-coil-helix domain-containing protein 10, mitochondrial [K22759]
  oma1 (108923480): metalloendopeptidase OMA1, mitochondrial isoform X1 [K23010; EC 3.4.24.-]
